Gut microbiome atlas model msp_1323: Purine metabolism
Organism: unclassified Flavonifractor (metagenomic species pangenome msp_1323)
38 reactions.
The model file names no subsystems; reactions are grouped by the subsystem or pathway that their identifiers have in BiGG, VMH, KEGG or MetaCyc, so a group may be only a fragment of its pathway.

1. ATP phosphohydrolase (protein-secreting), EC 3.6.1.3, 3.6.1.5, 3.6.1.8, 3.6.1.15, 3.6.3.1, 3.6.3.2, 3.6.3.3, 3.6.3.4, 3.6.3.5, 3.6.3.6, 3.6.3.7, 3.6.3.8, 3.6.3.9, 3.6.3.10, 3.6.3.11, 3.6.3.12, 3.6.3.14, 3.6.3.15, 3.6.3.16, 3.6.3.17, 3.6.3.18, 3.6.3.19, 3.6.3.20, 3.6.3.21, 3.6.3.22, 3.6.3.23, 3.6.3.24, 3.6.3.25, 3.6.3.26, 3.6.3.27, 3.6.3.28, 3.6.3.29, 3.6.3.30, 3.6.3.31, 3.6.3.32, 3.6.3.33, 3.6.3.34, 3.6.3.35, 3.6.3.36, 3.6.3.37, 3.6.3.38, 3.6.3.39, 3.6.3.40, 3.6.3.41, 3.6.3.42, 3.6.3.43, 3.6.3.44, 3.6.3.46, 3.6.3.47, 3.6.3.48, 3.6.3.49, 3.6.3.50, 3.6.3.51, 3.6.3.52, 3.6.3.53, 3.6.4.1, 3.6.4.2, 3.6.4.3, 3.6.4.4, 3.6.4.5, 3.6.4.6, 3.6.4.7, 3.6.4.8, 3.6.4.9, 3.6.4.10, 3.6.4.11, 3.6.1.-
   H2O + ATP -> ADP + Phosphate + H+  (cytosol)

2. ATP pyrophosphate-lyase (cyclizing), EC 4.6.1.1
   ATP -> PPi + cAMP  (cytosol)

3. AMP phosphoribohydrolase, EC 3.2.2.4
   H2O + AMP <-> ribose-5-phosphate + Adenine  (cytosol)

4. AMP:pyrophosphate phosphoribosyltransferase, EC 2.4.2.7, 2.4.2.8
   PRPP + Adenine -> PPi + AMP  (cytosol)

5. Deoxyadenosine:orthophosphate ribosyltransferase, EC 2.4.2.1, 2.4.2.4
   Phosphate + H+ + Deoxyadenosine <-> Adenine + deoxyribose-1-phosphate  (cytosol)

6. Deoxyguanosine:orthophosphate ribosyltransferase, EC 2.4.2.1, 2.4.2.4
   Phosphate + H+ + Deoxyguanosine <-> Guanine + deoxyribose-1-phosphate  (cytosol)

7. GMP:pyrophosphate phosphoribosyltransferase, EC 2.4.2.7, 2.4.2.8, 2.4.2.22
   PRPP + Guanine -> PPi + GMP  (cytosol)

8. ATP:(d)GMP phosphotransferase, EC 2.7.4.8
   ATP + GMP <-> ADP + GDP  (cytosol)

9. Guanosine 5'-monophosphate phosphohydrolase, EC 3.1.3.5, 3.1.3.5
   H2O + GMP -> Phosphate + H+ + Guanosine  (cytosol)

10. guanosine:orthophosphate ribosyltransferase, EC 2.4.2.1, 2.4.2.15
   Phosphate + H+ + Guanosine <-> Guanine + Ribose 1-phosphate  (cytosol)

11. Xanthosine-5'-phosphate:ammonia ligase (AMP-forming), EC 6.3.4.1, 6.3.5.2
   ATP + NH3 + XMP <-> PPi + AMP + H+ + GMP  (cytosol)

12. Adenosine 5'-monophosphate phosphohydrolase, EC 3.1.3.5, 3.1.3.5
   H2O + AMP -> Phosphate + H+ + Adenosine  (cytosol)

13. ATP:GTP 3'-pyrophosphotransferase, EC 2.7.6.5
   ATP + GTP -> AMP + Guanosine 5'-triphosphate,3'-diphosphate  (cytosol)

14. GTP pyrophosphate-lyase (cyclizing), EC 4.6.1.1, 4.6.1.2
   GTP -> PPi + cGMP  (cytosol)

15. ADPribose ribophosphohydrolase, EC 3.6.1.13
   H2O + ADPribose -> AMP + ribose-5-phosphate  (cytosol)

16. 5-Phosphoribosylamine:pyrophosphate phosphoribosyltransferase, EC 2.4.2.14
   H2O + L-Glutamine + PRPP -> PPi + L-Glutamate + 5-Phosphoribosylamine  (cytosol)

17. 5-Phospho-D-ribosylamine:glycine ligase (ADP-forming), EC 6.3.4.13
   ATP + Glycine + 5-Phosphoribosylamine -> ADP + Phosphate + H+ + GAR  (cytosol)

18. 10-Formyltetrahydrofolate:5'-phosphoribosylglycinamide, EC 2.1.2.2
   10-Formyltetrahydrofolate + GAR -> H+ + Tetrahydrofolate + N-Formyl-GAR  (cytosol)

19. 5'-Phosphoribosylformylglycinamide:L-glutamine amido-ligase, EC 6.3.5.3
   H2O + ATP + L-Glutamine + N-Formyl-GAR -> ADP + Phosphate + L-Glutamate + H+ + 5'-Phosphoribosylformylglycinamidine  (cytosol)

20. 2-(Formamido)-N1-(5-phosphoribosyl)acetamidine cyclo-ligase, EC 6.3.3.1
   ATP + 5'-Phosphoribosylformylglycinamidine <-> ADP + Phosphate + H+ + AIR  (cytosol)

21. IMP:pyrophosphate phosphoribosyltransferase, EC 2.4.2.8
   PRPP + HYXN -> PPi + IMP  (cytosol)

22. Inosine 5'-monophosphate phosphohydrolase, EC 3.1.3.5, 3.1.3.5
   H2O + IMP -> Phosphate + H+ + Inosine  (cytosol)

23. IMP:NAD+ oxidoreductase, EC 1.1.1.205
   H2O + NAD + IMP <-> NADH + H+ + XMP  (cytosol)

24. Xanthosine-5'-phosphate:L-glutamine amido-ligase (AMP-forming), EC 6.3.5.2
   H2O + ATP + L-Glutamine + XMP -> PPi + AMP + L-Glutamate + H+ + GMP  (cytosol)

25. Xanthosine 5'-phosphate phosphohydrolase, EC 3.1.3.5, 3.1.3.5
   H2O + XMP -> Phosphate + H+ + Xanthosine  (cytosol)

26. IMP:L-aspartate ligase (GDP-forming), EC 6.3.4.4
   GTP + L-Aspartate + IMP <-> Phosphate + GDP + 2 H+ + Adenylosuccinate  (cytosol)

27. N6-(1,2-Dicarboxyethyl)AMP AMP-lyase, EC 4.3.2.2
   Adenylosuccinate <-> AMP + Fumarate  (cytosol)

28. 1-(5'-Phosphoribosyl)-5-amino-4-(N-succinocarboxamide)-imidazole, EC 4.3.2.2
   SAICAR <-> Fumarate + AICAR  (cytosol)

29. 2'-Deoxyguanosine 5'-monophosphate phosphohydrolase, EC 3.1.3.5, 3.1.3.5
   H2O + dGMP -> Phosphate + H+ + Deoxyguanosine  (cytosol)

30. dGTP triphosphohydrolase, EC 3.1.5.1
   H+ + Deoxyguanosine + Triphosphate -> H2O + dGTP  (cytosol)

31. XMP:pyrophosphate phosphoribosyltransferase, EC 2.4.2.22, 2.4.2.8
   PRPP + XAN -> PPi + XMP  (cytosol)

32. 2',3'-Cyclic AMP 3'-nucleotidohydrolase, EC 3.1.4.16
   H2O + 2',3'-Cyclic AMP -> 3'-AMP  (cytosol)

33. 3'-Adenosine monophosphate phosphohydrolase, EC 3.1.3.6
   H2O + 3'-AMP -> Phosphate + H+ + Adenosine  (cytosol)

34. 1-(5'-Phosphoribosyl)-5-amino-4-imidazolecarboxamide:pyrophosphate, EC 2.4.2.7
   PRPP + 5-Amino-4-imidazolecarboxyamide -> PPi + AICAR  (cytosol)

35. 1-(5-Phosphoribosyl)-5-amino-4-carboxyimidazole:L-aspartate ligase, EC 6.3.2.6
   ATP + L-Aspartate + 5'-Phosphoribosyl-4-carboxy-5-aminoimidazole -> ADP + Phosphate + 2 H+ + SAICAR  (cytosol)

36. 2',3'-Cyclic GMP 3'-nucleotidohydrolase, EC 3.1.4.16
   H2O + 2',3'-Cyclic GMP -> Gp  (cytosol)

37. Guanosine 3'-phosphate phosphohydrolase, EC 3.1.3.6
   H2O + Gp -> Phosphate + H+ + Guanosine  (cytosol)

38. Ribonucleotide reductase: GTP, EC 1.17.4.2
   GTP + trdrd -> H2O + dGTP + trdox  (cytosol)